DNA IR-damage and cellular response via ATR (part 2 of 4)
Rattus norvegicus pathway, WikiPathways WP4016
This pathway was inferred from Homo sapiens pathway WP4016.gpml (WP4016_r141198) with a 92.0% conversion rate.
Classified as: altered double-strand DNA repair pathway; G2/M checkpoint pathway; G1/S DNA damage checkpoint pathway; ATM and Rad3-related (ATR) signaling pathway; Seckel syndrome; altered single-strand DNA repair pathway; skin cancer; cancer

- Ahn J et al. (2004) The Chk2 protein kinase. DNA Repair (Amst). PMID 15279791
- Bekker-Jensen S et al. (2005) Dynamic assembly and sustained retention of 53BP1 at the sites of DNA damage are controlled by Mdc1/NFBD1. J Cell Biol. PMID 16009723
- Tremblay CS et al. (2008) HES1 is a novel interactor of the Fanconi anemia core complex. Blood. PMID 18550849
- Lee JH et al. (2007) Stabilization and activation of p53 induced by Cdk5 contributes to neuronal cell death. J Cell Sci. PMID 17591690
- Zhao S et al. (2000) Functional link between ataxia-telangiectasia and Nijmegen breakage syndrome gene products. Nature. PMID 10839544
- Gonen H et al. (1999) Identification of the ubiquitin carrier proteins, E2s, involved in signal-induced conjugation and subsequent degradation of IkappaBalpha. J Biol Chem. PMID 10329681
- Chen MJ et al. (2001) ATM-dependent phosphorylation of human Rad9 is required for ionizing radiation-induced checkpoint activation. J Biol Chem. PMID 11278446
- Itakura E et al. (2004) ATR-dependent phosphorylation of ATRIP in response to genotoxic stress. Biochem Biophys Res Commun. PMID 15451423
- Cimprich KA et al. (1996) cDNA cloning and gene mapping of a candidate human cell cycle checkpoint protein. Proc Natl Acad Sci U S A. PMID 8610130
- de la Torre J et al. (2008) Expression of DNA damage checkpoint protein Hus1 in epithelial ovarian tumors correlates with prognostic markers. Int J Gynecol Pathol. PMID 18156970
- Vilenchik MM et al. (2003) Endogenous DNA double-strand breaks: production, fidelity of repair, and induction of cancer. Proc Natl Acad Sci U S A. PMID 14566050
- Zhu XD et al. (2000) Cell-cycle-regulated association of RAD50/MRE11/NBS1 with TRF2 and human telomeres. Nat Genet. PMID 10888888
- Foray N et al. (2003) A subset of ATM- and ATR-dependent phosphorylation events requires the BRCA1 protein. EMBO J. PMID 12773400
- Dzantiev L et al. (2004) A defined human system that supports bidirectional mismatch-provoked excision. Mol Cell. PMID 15225546
- Yuan J et al. (2002) Cooperative phosphorylation including the activity of polo-like kinase 1 regulates the subcellular localization of cyclin B1. Oncogene. PMID 12447691
- Yang XH et al. (2006) Checkpoint and coordinated cellular responses to DNA damage. Results Probl Cell Differ. PMID 16903208
- Lehner CF et al. (1991) Exploring the role of Drosophila cyclin A in the regulation of S phase. Cold Spring Harb Symp Quant Biol. PMID 1840259
- Kagawa W et al. (2001) Homologous pairing promoted by the human Rad52 protein. J Biol Chem. PMID 11454867
- Sigurdsson S et al. (2002) Homologous DNA pairing by human recombination factors Rad51 and Rad54. J Biol Chem. PMID 12205100
- Hurley PJ et al. (2007) ATM and ATR: components of an integrated circuit. Cell Cycle. PMID 17312392
- Jowsey P et al. (2007) Characterisation of the sites of DNA damage-induced 53BP1 phosphorylation catalysed by ATM and ATR. DNA Repair(Amst). PMID 17553757
- Whitehouse A et al. (1996) A carboxy terminal domain of the hMSH-2 gene product is sufficient for binding specific mismatched oligonucleotides. Biochem Biophys Res Commun. PMID 8769132
- Yan Z et al. (2002) RAP80, a novel nuclear protein that interacts with the retinoid-related testis-associated receptor. J Biol Chem. PMID 12080054
- Kitagawa M et al. (1995) Phosphorylation of E2F-1 by cyclin A-cdk2. Oncogene. PMID 7838523
- Venere M et al. (2007) Phosphorylation of ATR-interacting protein on Ser239 mediates an interaction with breast-ovarian cancer susceptibility 1 and checkpoint function. Cancer Res. PMID 17616665
- Fujimoto H et al. (2006) Regulation of the antioncogenic Chk2 kinase by the oncogenic Wip1 phosphatase. Cell Death Differ. PMID 16311512
- Compton SA et al. (2008) The Werner syndrome protein binds replication fork and holliday junction DNAs as an oligomer. J Biol Chem. PMID 18596042
- Kang T et al. (2012) AIMP3/p18 controls translational initiation by mediating the delivery of charged initiator tRNA to initiation complex. J Mol Biol. PMID 22867704
- Phan RT et al. (2007) Genotoxic stress regulates expression of the proto-oncogene Bcl6 in germinal center B cells. Nat Immunol. PMID 17828269
- Garcia-Higuera I et al. (2001) Interaction of the Fanconi anemia proteins and BRCA1 in a common pathway. Mol Cell. PMID 11239454
- St Onge RP et al. (2001) DNA damage-dependent and -independent phosphorylation of the hRad9 checkpoint protein. J Biol Chem. PMID 11551919
- Kao J et al. (2006) gamma-H2AX as a therapeutic target for improving the efficacy of radiation therapy. Curr Cancer Drug Targets. PMID 16712457
- Chiang SC et al. (2010) TDP1 serine 81 promotes interaction with DNA ligase IIIalpha and facilitates cell survival following DNA damage. Cell Cycle. PMID 20009512
- Singh N et al. (2012) Molecular basis for the association of microcephalin (MCPH1) protein with the cell division cycle protein 27 (Cdc27) subunit of the anaphase-promoting complex. JBC. PMID 22139841
- Rappold I et al. (2001) Tumor suppressor p53 binding protein 1 (53BP1) is involved in DNA damage-signaling pathways. J Cell Biol. PMID 11331310
- Tong D et al. (2003) Rad52 gene mutations in breast/ovarian cancer families and sporadic ovarian carcinoma patients. Oncol Rep. PMID 12883740
- Bhattacharya A et al. (2000) Characterization of the biochemical properties of the human Upf1 gene product that is involved in nonsense-mediated mRNA decay. RNA. PMID 10999600
- Eiberg H et al. (2008) Blue eye color in humans may be caused by a perfectly associated founder mutation in a regulatory element located within the HERC2 gene inhibiting OCA2 expression. Hum Genet. PMID 18172690
- Kang TH et al. (2010) Circadian control of XPA and excision repair of cisplatin-DNA damage by cryptochrome and HERC2 ubiquitin ligase. Proc Natl Acad Sci U S A. PMID 20304803
- Kim SS et al. (2013) Frameshift mutations of a chromatin-remodeling gene SMARCC2 in gastric and colorectal cancers with microsatellite instability. APMIS. PMID 23030715
- Sun X et al. (2002) Functional alterations of human exonuclease 1 mutants identified in atypical hereditary nonpolyposis colorectal cancer syndrome. Cancer Res. PMID 12414623
- Terret ME et al. (2009) Cohesin acetylation speeds the replication fork. Nature. PMID 19907496
- Unsal-Kaçmaz K et al. (2004) Quaternary structure of ATR and effects of ATRIP and replication protein A on its DNA binding and kinase activities. Mol Cell Biol. PMID 14729973
- Yamaguchi H et al. (2007) The Wip1 phosphatase PPM1D dephosphorylates SQ/TQ motifs in checkpoint substrates phosphorylated by PI3K-like kinases. Biochemistry. PMID 17939684
- Anamika et al. (2014) Molecular basis for impaired DNA damage response function associated with the RAP80 ΔE81 defect. J Biol Chem. PMID 24627472
- Sy SM et al. (2009) PALB2 is an integral component of the BRCA complex required for homologous recombination repair. Proc Natl Acad Sci U S A. PMID 19369211
- Guo Z et al. (2008) Nucleolar localization and dynamic roles of flap endonuclease 1 in ribosomal DNA replication and damage repair. Mol Cell Biol. PMID 18443037
- Liu VF et al. (1995) Cell cycle checkpoints and repair of ionizing radiation damage. Stem Cells. PMID 7488937
- Kaygun H et al. (2005) Regulated degradation of replication-dependent histone mRNAs requires both ATR and Upf1. Nat Struct Mol Biol. PMID 16086026
- Yamanaka K et al. (2010) Novel enzymatic function of DNA polymerase nu in translesion DNA synthesis past major groove DNA-peptide and DNA-DNA cross-links. Chem Res Toxicol. PMID 20102227
- Kamitani T et al. (1998) Identification of three major sentrinization sites in PML. J Biol Chem. PMID 9756909
- Chakrabarti S et al. (2011) Molecular mechanisms for the RNA-dependent ATPase activity of Upf1 and its regulation by Upf2. Mol Cell. PMID 21419344
- Xiao Z et al. (2003) Chk1 mediates S and G2 arrests through Cdc25A degradation in response to DNA-damaging agents. J Biol Chem. PMID 12676925
- Gerhardt J et al. (2015) Human DNA helicase B interacts with the replication initiation protein Cdc45 and facilitates Cdc45 binding onto chromatin. Exp Cell Res. PMID 25933514
- Chen X et al. (2006) BRCC36 is essential for ionizing radiation-induced BRCA1 phosphorylation and nuclear foci formation. Cancer Res. PMID 16707425
- Noll A et al. (2006) The mitotic phosphatase cdc25C at the Golgi apparatus. Biochem Biophys Res Commun. PMID 17097061
- Hoeller D et al. (2007) E3-independent monoubiquitination of ubiquitin-binding proteins. Mol Cell. PMID 17588522
- Kumar S et al. (2010) Cdk2 nitrosylation and loss of mitochondrial potential mediate NO-dependent biphasic effect on HL-60 cell cycle. Free Radic Biol Med. PMID 20079829
- DiTullio RA Jr et al. (2002) 53BP1 functions in an ATM-dependent checkpoint pathway that is constitutively activated in human cancer. Nat Cell Biol. PMID 12447382
- Lou Z et al. (2004) MDC1 regulates DNA-PK autophosphorylation in response to DNA damage. J Biol Chem. PMID 15377652
- Genschel J et al. (2002) Human exonuclease I is required for 5' and 3' mismatch repair. J Biol Chem. PMID 11809771
- Salomoni P et al. (2012) Role of the promyelocytic leukaemia protein in cell death regulation. Cell Death Dis. PMID 22237204
- Lukas C et al. . PMID 15201865
- Buisson R et al. (2012) PALB2 self-interaction controls homologous recombination. Nucleic Acids Res. PMID 22941656
- Bao S et al. (2001) ATR/ATM-mediated phosphorylation of human Rad17 is required for genotoxic stress responses. Nature. PMID 11418864
- Taniguchi T et al. (2002) Convergence of the fanconi anemia and ataxia telangiectasia signaling pathways. Cell. PMID 12086603
- Blundred R et al. (2010) Human RECQL5 overcomes thymidine-induced replication stress. DNA Repair (Amst). PMID 20643585
- Firsanov DV et al. (2011) H2AX phosphorylation at the sites of DNA double-strand breaks in cultivated mammalian cells and tissues. Clin Epigenetics. PMID 22704343
- Lehner CF et al. (1990) The roles of Drosophila cyclins A and B in mitotic control. Cell. PMID 2139805
- Zhong S et al. (2000) Promyelocytic leukemia protein (PML) and Daxx participate in a novel nuclear pathway for apoptosis. J Exp Med. PMID 10684855
- Litman R et al. (2005) BACH1 is critical for homologous recombination and appears to be the Fanconi anemia gene product FANCJ. Cancer Cell. PMID 16153896
- Stevens C et al. (2003) Chk2 activates E2F-1 in response to DNA damage. Nat Cell Biol. PMID 12717439
- Ou YH et al. (2005) p53 C-terminal phosphorylation by CHK1 and CHK2 participates in the regulation of DNA-damage-induced C-terminal acetylation. Mol Biol Cell. PMID 15659650
- Otsuki T et al. (2001) Fanconi anemia protein, FANCA, associates with BRG1, a component of the human SWI/SNFcomplex. Hum Mol Genet. PMID 11726552
- Kadoch C et al. (2013) Reversible disruption of mSWI/SNF (BAF) complexes by the SS18-SSX oncogenic fusion in synovial sarcoma. Cell. PMID 23540691
- Schwendener S et al. (2010) Physical interaction of RECQ5 helicase with RAD51 facilitates itsanti-recombinase activity. J Biol Chem. PMID 20348101
- Liang Y et al. (2016) Monte Carlo simulation of ionizing radiation induced DNA strand breaks utilizing coarse grained high-order chromatin structures. Phys Med Biol. PMID 26675481
- Wang X et al. (2004) Functional interaction of monoubiquitinated FANCD2 and BRCA2/FANCD1 in chromatin. Mol Cell Biol. PMID 15199141
- Allerston CK et al. (2015) The structures of the SNM1A and SNM1B/Apollo nuclease domains reveal a potential basis for their distinct DNA processing activities. Nucleic Acids Res. PMID 26582912
- Opresko PL et al. (2009) The Werner syndrome helicase/exonuclease processes mobile D-loops through branch migration and degradation. PLoS One. PMID 19283071
- Blackwell LJ et al. (1998) DNA-dependent activation of the hMutSalpha ATPase. J Biol Chem. PMID 9822679
- Pollok S et al. (2007) Cdc45 degradation during differentiation and apoptosis. Biochem Biophys Res Commun. PMID 17767920
- Johnson N et al. (2010) Cyclin-dependent kinases (cdks) and the DNA damage response: rationale for cdk inhibitor-chemotherapy combinations as an anticancer strategy for solid tumors. Expert Opin Ther Targets. PMID 20932174
- Chen K et al. (2007) Polymorphic TP53BP1 and TP53 gene interactions associated with risk of squamous cell carcinoma of the head and neck. Clin Cancer Res. PMID 17634560
- Moldovan GL et al. (2010) DNA polymerase POLN participates in cross-link repair and homologous recombination. Mol Cell Biol. PMID 19995904
- Stucki M et al. (2006) gammaH2AX and MDC1: anchoring the DNA-damage-response machinery to broken chromosomes. DNA Repair (Amst). PMID 16531125
- Sørensen CS et al. (2004) ATR, Claspin and the Rad9-Rad1-Hus1 complex regulate Chk1 and Cdc25A in the absence of DNA damage. Cell Cycle. PMID 15190204
- Peng G et al. (2009) BRIT1/MCPH1 links chromatin remodelling to DNA damage response. Nat Cell Biol. PMID 19525936
- Müller B et al. (2007) DNA-activated protein kinase functions in a newly observed S phase checkpoint that links histone mRNA abundance with DNA replication. J Cell Biol. PMID 18158334
- Thacker J et al. (1990) DNA-break repair, radioresistance of DNA synthesis, and camptothecin sensitivity in the radiation-sensitive irs mutants: comparisons to ataxia-telangiectasia cells. Mutat Res. PMID 2308592
- Yang SZ et al. (2008) MCPH1/BRIT1 cooperates with E2F1 in the activation of checkpoint, DNA repair and apoptosis. EMBO Rep. PMID 18660752
- Kanno S et al. (2007) A novel human AP endonuclease with conserved zinc-finger-like motifs involved in DNA strand break responses. EMBO J. PMID 17396150
- Lucena R et al. (2005) ATR-FT-IR membrane-based sensor for integrated microliquid-liquid extraction and detection. Anal Chem. PMID 16285702
- Mascle X et al. (2003) Point mutations in BCL6 DNA-binding domain reveal distinct roles for the six zinc fingers. Biochem Biophys Res Commun. PMID 12504096
- Bereshchenko OR et al. (2002) Acetylation inactivates the transcriptional repressor BCL6. Nat Genet. PMID 12402037
- Salomoni P et al. (2011) The role of PML in the nervous system. Mol Neurobiol. PMID 21161613
- Temmerman ST et al. (2006) Impaired dendritic-cell function in ectodermal dysplasia with immune deficiency is linked to defective NEMO ubiquitination. Blood. PMID 16794254
- Blasina A et al. (1999) A human homologue of the checkpoint kinase Cds1 directly inhibits Cdc25 phosphatase. Curr Biol. PMID 9889122
- Lamb, P et al. (1986) Characterization of the human p53 gene. Mol Cell Biol. PMID 2946935
- Khanna KK et al. (1993) Ionizing radiation and UV induction of p53 protein by different pathways in ataxia-telangiectasia cells. Oncogene. PMID 8247533
- Rotman G et al. (1997) Ataxia-telangiectasia: is ATM a sensor of oxidative damage and stress? Bioessays. PMID 9363685
- Fu C et al. (2005) Stabilization of PML nuclear localization by conjugation and oligomerization of SUMO-3. Oncogene. PMID 15940266
- Liu S et al. (2011) RING finger and WD repeat domain 3 (RFWD3) associates with replication protein A (RPA) and facilitates RPA-mediated DNA damage response. J Biol Chem. PMID 21558276
- Carracedo A et al. (2012) A metabolic prosurvival role for PML in breast cancer. J Clin Invest. PMID 22886304
- St Onge RP et al. (2003) A role for the phosphorylation of hRad9 in checkpoint signaling. J Biol Chem. PMID 12734188
- Neuman E et al. (1996) Structure and partial genomic sequence of the human E2F1 gene. Gene. PMID 8964493
- Mailand N et al. (2007) RNF8 ubiquitylates histones at DNA double-strand breaks and promotes assembly of repair proteins. Cell. PMID 18001824
- Ranuncolo SM et al. (2007) Bcl-6 mediates the germinal center B cell phenotype and lymphomagenesis through transcriptional repression of the DNA-damage sensor ATR. Nat Immunol. PMID 17558410
- Sims AE et al. (2007) FANCI is a second monoubiquitinated member of the Fanconi anemia pathway. Nat Struct Mol Biol. PMID 17460694
- Folias A et al. (2002) BRCA1 interacts directly with the Fanconi anemia protein FANCA. Hum Mol Genet. PMID 12354784
- Pérez-Ortín JE et al. (2013) Eukaryotic mRNA decay: methodologies, pathways, and links to other stages of gene expression. J Mol Biol. PMID 23467123
- Gao J et al. (2015) Whole Exome Sequencing Identified MCM2 as a Novel Causative Gene for Autosomal Dominant Nonsyndromic Deafness in a Chinese Family. PLoS One. PMID 26196677
- Lindon C et al. (2004) Ordered proteolysis in anaphase inactivates Plk1 to contribute to proper mitotic exit in human cells. J Cell Biol. PMID 14734534
- Sørensen CS et al. (2003) Chk1 regulates the S phase checkpoint by coupling the physiological turnover and ionizing radiation-induced accelerated proteolysis of Cdc25A. Cancer Cell. PMID 12676583
- Ding C et al. (2011) Quantitative analysis of cohesin complex stoichiometry and SMC3 modification-dependent protein interactions. J Proteome Res. PMID 21699228
- Shen B et al. (1996) Essential amino acids for substrate binding and catalysis of human flap endonuclease 1. J Biol Chem. PMID 8621570
- Whitfield WG et al. (1990) The A- and B-type cyclins of Drosophila are accumulated and destroyed in temporally distinct events that define separable phases of the G2-M transition. EMBO J. PMID 2142452
- Moeslein FM et al. (1999) The CLK family kinases, CLK1 and CLK2, phosphorylate and activate the tyrosine phosphatase, PTP-1B. J Biol Chem. PMID 10480872
- Yan Q et al. (2013) BAL1 and its partner E3 ligase, BBAP, link Poly(ADP-ribose) activation, ubiquitylation, and double-strand DNA repair independent of ATM, MDC1, and RNF8. Mol Cell Biol. PMID 23230272
- Tian B et al. (2009) Phosphorylation of ATM by Cdk5 mediates DNA damage signalling and regulates neuronal death. Nat Cell Biol. PMID 19151707
- Dray E et al. (2010) Enhancement of RAD51 recombinase activity by the tumor suppressor PALB2. Nat Struct Mol Biol. PMID 20871616
- North P et al. (1990) The rejoining of double-strand breaks in DNA by human cell extracts. Nucleic Acids Res. PMID 2243768
- Yavuzer U et al. (1998) DNA end-independent activation of DNA-PK mediated via association with the DNA-binding protein C1D. Genes Dev. PMID 9679063
- Jochmann R et al. (2009) O-linked N-acetylglucosaminylation of Sp1 inhibits the human immunodeficiency virus type 1 promoter. J Virol. PMID 19193796
- De Boer L et al. (2008) Cyclin A/cdk2 coordinates centrosomal and nuclear mitotic events. Oncogene. PMID 18372919
- Stolz A et al. (2010) The CHK2-BRCA1 tumour suppressor pathway ensures chromosomal stability in human somatic cells. Mat Cell Biol. PMID 20364141
- Ruiz de Almodóvar JM et al. (1994) Dose-rate effect for DNA damage induced by ionizing radiation in human tumor cells. Radiat Res. PMID 8146338
- Restle A et al. (2005) Differences in the association of p53 phosphorylated on serine 15 and key enzymes of homologous recombination. Oncogene. PMID 15806145
- de Jager M et al. (2002) DNA end-binding specificity of human Rad50/Mre11 is influenced by ATP. Nucleic Acids Res. PMID 12384589
- Bekker-Jensen S et al. (2010) HERC2 coordinates ubiquitin-dependent assembly of DNA repair factors on damaged chromosomes. Nat Cell Biol. PMID 20023648
- Waisfisz Q et al. (1999) A physical complex of the Fanconi anemia proteins FANCG/XRCC9 and FANCA. Proc Natl Acad Sci U S A. PMID 10468606
- Akhter S et al. (2004) Deficiency in SNM1 abolishes an early mitotic checkpoint induced by spindle stress. Mol Cell Biol. PMID 15542852
- Szambowska A et al. (2014) DNA binding properties of human Cdc45 suggest a function as molecular wedge for DNA unwinding. Nucleic Acids Res. PMID 24293646
- Zheng L et al. (2005) Novel function of the flap endonuclease 1 complex in processing stalled DNA replication forks. EMBO Rep. PMID 15592449
- Lin HK et al. (2004) Cytoplasmic PML function in TGF-beta signalling. Nature. PMID 15356634
- Sacho EJ et al. (2008) Direct visualization of asymmetric adenine-nucleotide-induced conformational changes in MutL alpha. Mol Cell. PMID 18206974
- Willis DM et al. (2002) Regulation of osteocalcin gene expression by a novel Ku antigen transcription factor complex. J Biol Chem. PMID 12145306
- Thorslund T et al. (2010) The breast cancer tumor suppressor BRCA2 promotes the specific targeting of RAD51 to single-stranded DNA. Nat Struct Mol Biol. PMID 20729858
- Raynard S et al. (2006) A double Holliday junction dissolvasome comprising BLM, topoisomerase IIIalpha, and BLAP75. J Biol Chem. PMID 16595695
- Xu M et al. (2009) Structure and functional implications of the human rad9-hus1-rad1 cell cycle checkpoint complex. J Biol Chem. PMID 19535328
- Zheng L et al. (2009) MRE11 complex links RECQ5 helicase to sites of DNA damage. Nucleic Acids Res. PMID 19270065
- Fernandez-Capetillo O et al. (2003) Focusing on foci: H2AX and the recruitment of DNA-damage response factors. Cell Cycle. PMID 12963833
- Kamath-Loeb AS et al. (2007) Werner syndrome protein interacts functionally with translesion DNA polymerases. Proc Natl Acad Sci U S A. PMID 17563354
- Yang X et al. (2009) Plk1-mediated phosphorylation of Topors regulates p53 stability. J Biol Chem. PMID 19473992
- Cimprich KA et al. (2008) ATR: an essential regulator of genome integrity. Nat Rev Mol Cell Biol. PMID 18594563
- Hejna J et al. (2007) The hSNM1 protein is a DNA 5'-exonuclease. Nucleic Acids Res. PMID 17804464
- Taniguchi T et al. (2002) S-phase-specific interaction of the Fanconi anemia protein, FANCD2, with BRCA1 and RAD51. Blood. PMID 12239151
- Hung JJ et al. (2006) Sp1 deacetylation induced by phorbol ester recruits p300 to activate 12(S)-lipoxygenase gene transcription. Mol Cell Biol. PMID 16478997
- Niu H et al. (1998) Antigen receptor signaling induces MAP kinase-mediated phosphorylation and degradation of the BCL-6 transcription factor. Genes Dev. PMID 9649500
- Sangrithi MN et al. (2005) Initiation of DNA replication requires the RECQL4 protein mutated in Rothmund-Thomson syndrome. Cell. PMID 15960976
- Andreassen PR et al. (2004) ATR couples FANCD2 monoubiquitination to the DNA-damage response. Genes Dev. PMID 15314022
- Xia B et al. (2006) Control of BRCA2 cellular and clinical functions by a nuclear partner, PALB2. Mol Cell. PMID 16793542
- Canman CE et al. (1998) Activation of the ATM kinase by ionizing radiation and phosphorylation of p53. Science. PMID 9733515
- Iwabuchi K et al. (2003) Potential role for 53BP1 in DNA end-joining repair through direct interaction with DNA. J Biol Chem. PMID 12824158
- Hsieh MY et al. (2014) DNA topoisomerase III alpha regulates p53-mediated tumor suppression. Clin Cancer Res. PMID 24526736
- Unsal-Kaçmaz K et al. (2002) Preferential binding of ATR protein to UV-damaged DNA. Proc Natl Acad Sci U S A. PMID 12011431
- Kadyrov FA et al. (2006) Endonucleolytic function of MutLalpha in human mismatch repair. Cell. PMID 16873062
- Arana ME et al. (2007) A unique error signature for human DNA polymerase nu. DNA Repair (Amst). PMID 17118716
- Yarden RI et al. (2002) BRCA1 regulates the G2/M checkpoint by activating Chk1 kinase upon DNA damage. Nat Genet. PMID 11836499
- Yamane K et al. (1999) Conserved BRCT regions of TopBP1 and of the tumor suppressor BRCA1 bind strand breaks and termini of DNA. Oncogene. PMID 10498869
- Pichierri P et al. (2004) The DNA crosslink-induced S-phase checkpoint depends on ATR-CHK1 and ATR-NBS1-FANCD2 pathways. EMBO J. PMID 14988723
- Doil C et al. (2009) RNF168 binds and amplifies ubiquitin conjugates on damaged chromosomes to allow accumulation of repair proteins. Cell. PMID 19203579
- Smits VA et al. (2010) Mechanisms of ATR-mediated checkpoint signalling. Front Biosci (Landmark Ed). PMID 20515729
- Honda M et al. (2011) Tyrosine phosphorylation enhances RAD52-mediated annealing by modulating its DNA binding. EMBO J. PMID 21804533
- Zhang AH et al. (2002) Molecular cloning of a splicing variant of human RECQL helicase. Biochem Biophys Res Commun. PMID 12419324
- Kumar PP et al. (2007) Functional interaction between PML and SATB1 regulates chromatin-loop architecture and transcription of the MHC class I locus. Nat Cell Biol. PMID 17173041
- Miki Y et al. (1996) Mutation analysis in the BRCA2 gene in primary breast cancers. Nat Genet. PMID 8640237
- Johnson DG et al. (1994) Autoregulatory control of E2F1 expression in response to positive and negative regulators of cell cycle progression. Genes Dev. PMID 7958836
- Itakura E et al. (2004) Amino-terminal domain of ATRIP contributes to intranuclear relocation of the ATR-ATRIP complex following DNA damage. FEBS Lett. PMID 15527801
- Dickey JS et al. (2009) H2AX: functional roles and potential applications. Chromosoma. PMID 19707781
- Ziółkowska-Suchanek I et al. (2013) The MRN protein complex genes: MRE11 and RAD50 and susceptibility to head and neck cancers. Mol Cancer. PMID 24079363
- Rauen M et al. (2000) The human checkpoint protein hRad17 interacts with the PCNA-like proteins hRad1, hHus1, and hRad9. J Biol Chem. PMID 10884395
- Pomerening JR et al. (2008) Rapid cycling and precocious termination of G1 phase in cells expressing CDK1AF. Mol Biol Cell. PMID 18480403
- Dong Y et al. (2003) Regulation of BRCC, a holoenzyme complex containing BRCA1 and BRCA2, by a signalosome-like subunit and its role in DNA repair. Mol Cell. PMID 14636569
- de Winter JP et al. (2000) The Fanconi anemia protein FANCF forms a nuclear complex with FANCA, FANCC and FANCG. Hum Mol Genet. PMID 11063725
- Kaspar M et al. (2001) Mitotic degradation of cyclin A is mediated by multiple and novel destruction signals. Curr Biol. PMID 11369231
- Wang Y et al. (2002) Dual localization of human DNA topoisomerase IIIalpha to mitochondria and nucleus. Proc Natl Acad Sci U S A. PMID 12209014
- Kannouche PL et al. (2004) Interaction of human DNA polymerase eta with monoubiquitinated PCNA: a possible mechanism for the polymerase switch in response to DNA damage. Mol Cell. PMID 15149598
- Temime-Smaali N et al. (2008) Topoisomerase IIIalpha is required for normal proliferation and telomere stability in alternative lengthening of telomeres. EMBO J. PMID 18418389
- LeRoy G et al. (2005) Identification of RecQL1 as a Holliday junction processing enzyme in human cell lines. Nucleic Acids Res. PMID 16260474
- Buisson R et al. (2010) Cooperation of breast cancer proteins PALB2 and piccolo BRCA2 instimulating homologous recombination. Nat Struct Mol Biol. PMID 20871615
- Wang SC et al. (2006) Tyrosine phosphorylation controls PCNA function through protein stability. Nat Cell Biol. PMID 17115032
- Ramamoorthy M et al. (2013) The RecQ helicase RECQL5 participates in psoralen-induced interstrand cross-link repair. Carcinogenesis. PMID 23715498
- Hayashi S et al. (1999) Kinase-independent activity of Cdc2/cyclin A prevents the S phase in the Drosophila cell cycle. Genes Cells. PMID 10320477
- Islam MN et al. (2010) RecQL5 promotes genome stabilization through two parallel mechanisms--interacting with RNA polymerase II and acting as a helicase. Mol Cell Biol. PMID 20231364
- Cantor S et al. (2004) The BRCA1-associated protein BACH1 is a DNA helicase targeted by clinically relevant inactivating mutations. Proc Natl Acad Sci U S A. PMID 14983014
- Harbour JW et al. (1999) Cdk phosphorylation triggers sequential intramolecular interactions that progressively block Rb functions as cells move through G1. Cell. PMID 10499802
- Flores O et al. (2010) Nuclear targeting of cyclin-dependent kinase 2 reveals essential roles of cyclin-dependent kinase 2 localization and cyclin E in vitamin D-mediated growth inhibition. Endocrinology. PMID 20147522
- Ward IM et al. (2003) Accumulation of checkpoint protein 53BP1 at DNA breaks involves its binding to phosphorylated histone H2AX. J Biol Chem. PMID 12697768
- Ahel D et al. (2009) Poly(ADP-ribose)-dependent regulation of DNA repair by the chromatin remodeling enzyme ALC1. Science. PMID 19661379
- Thompson LH (2012) Recognition, signaling, and repair of DNA double-strand breaks produced by ionizing radiation in mammalian cells: the molecular choreography. Mutat Res. PMID 22743550
- Rual JF et al. (2005) Towards a proteome-scale map of the human protein-protein interaction network. Nature. PMID 16189514
- Lee JH et al. (2004) Direct activation of the ATM protein kinase by the Mre11/Rad50/Nbs1 complex. Science. PMID 15064416
- Du Y et al. (2009) Streamline proteomic approach for characterizing protein-protein interaction network in a RAD52 protein complex. J Proteome Res. PMID 19338310
- Kim SS et al. (2011) Expression of AIMP1, 2 and 3, the scaffolds for the multi-tRNA synthetase complex, is downregulated in gastric and colorectal cancer. Tumori. PMID 21789020
- Meijer L et al. (1997) Biochemical and cellular effects of roscovitine, a potent and selective inhibitor of the cyclin-dependent kinases cdc2, cdk2 and cdk5. Eur J Biochem. PMID 9030781
- Tréand C et al. (2006) Requirement for SWI/SNF chromatin-remodeling complex in Tat-mediated activation of the HIV-1 promoter. EMBO J. PMID 16601680
- Bradley MO (1981) Double-strand breaks in DNA caused by repair of damage due to ultraviolet light. J Supramol Struct Cell Biochem. PMID 6273595
- Sarkaria JN et al. (1998) Inhibition of phosphoinositide 3-kinase related kinases by the radiosensitizing agent wortmannin. Cancer Res. PMID 9766667
- Dantzer F et al. (1998) Functional association of poly(ADP-ribose) polymerase with DNA polymerase alpha-primase complex: a link between DNA strand break detection and DNA replication. Nucleic Acids Res. PMID 9518481
- Barr SM et al. (2003) ATR kinase activity regulates the intranuclear translocation of ATR and RPA following ionizing radiation. Curr Biol. PMID 12814551
- Pinton P et al. (2011) The role of PML in the control of apoptotic cell fate: a new key player at ER-mitochondria sites. Cell Death Differ. PMID 21475307
- Guo Z et al. (2010) Methylation of FEN1 suppresses nearby phosphorylation and facilitates PCNA binding. Nat Chem Biol. PMID 20729856
- Park MS et al. (1996) Physical interaction between human RAD52 and RPA is required for homologous recombination in mammalian cells. J Biol Chem. PMID 8702565
- Bahassi EM et al. (2008) The checkpoint kinases Chk1 and Chk2 regulate the functional associations between hBRCA2 and Rad51 in response to DNA damage. Oncogene. PMID 18317453
- Harper JW et al. (2007) The DNA damage response: ten years after. Mol Cell. PMID 18082599
- Gilmore-Hebert M et al. (2010) Interactions of ErbB4 and Kap1 connect the growth factor and DNA damage response pathways. Mol Cancer Res. PMID 20858735
- Qiu J et al. (2002) Arginine residues 47 and 70 of human flap endonuclease-1 are involved in DNA substrate interactions and cleavage site determination. J Biol Chem. PMID 11986308
- Jackson P et al. (1994) Transcriptional regulation of the PCNA promoter by p53. Biochem Biophys Res Commun. PMID 7915517
- Kim SA et al. (2005) Polo-like kinase 1 phosphorylates heat shock transcription factor 1 and mediates its nuclear translocation during heat stress. J Biol Chem. PMID 15661742
- Mladenov E et al. (2011) Induction and repair of DNA double strand breaks: the increasing spectrum of non-homologous end joining pathways. Mutat Res. PMID 21329706
- Cordier F et al. (2009) The zinc finger of NEMO is a functional ubiquitin-binding domain. J Biol Chem. PMID 19033441
- Richie CT et al. (2002) hSnm1 colocalizes and physically associates with 53BP1 before and after DNA damage. Mol Cell Biol. PMID 12446782
- Chen J et al. (2005) Regulating SWI/SNF subunit levels via protein-protein interactions and proteasomal degradation: BAF155 and BAF170 limit expression of BAF57. Mol Cell Biol. PMID 16199878